D-Alanine metabolism in Peterkaempfera bronchialis
Subsystem of 2126346.6 (emmamglass/ProbioticsAndWomensHealth), a genome-scale metabolic model of Peterkaempfera bronchialis. It holds 3 reactions and 11 genes.
The model file names no subsystems; reactions are grouped by the subsystem or pathway that their identifiers have in BiGG, VMH, KEGG or MetaCyc, so a group may be only a fragment of its pathway.
Gene identifiers with a prefix, such as amij:EQM06_03750, appear to be sequence matches in KEGG and can belong to other species.

1. ALAR (rxn38030_c), EC 5.1.1.1
   L-Alanine ⇌ D-Alanine  (cytosol)
   Genes: amij:EQM06_03750 or thc:TCCBUS3UF1_22430 or stri:C7M71_010255 or rrs:RoseRS_2559 or stri:C7M71_011690

2. ALAALAr (rxn38070_c), EC 6.3.2.4
   2 D-Alanine + ATP → ADP + Phosphate + H+ + Ala-Ala  (cytosol)
   Genes: stri:C7M71_010260 or stri:C7M71_021425

3. D-Alanine:poly(ribitol phosphate) ligase (AMP-forming) (rxn06227_c), EC 6.1.1.13
   (Ribitol phosphate)n + ATP + D-Alanine ⇌ O-D-Alanyl-poly(ribitol phosphate) + PPi + AMP + H+  (cytosol)
   Genes: raa:Q7S_09665 or rry:C1O28_01750 or ahg:AHOG_06235 or kau:B6264_22955

Genes: stri:C7M71_010260, stri:C7M71_021425, raa:Q7S_09665, rry:C1O28_01750, ahg:AHOG_06235, kau:B6264_22955, amij:EQM06_03750, thc:TCCBUS3UF1_22430, stri:C7M71_010255, rrs:RoseRS_2559, stri:C7M71_011690